One subsystem of AGORA2 Prevotella disiens FB035 09AN, a genome-scale metabolic model of Prevotella disiens FB035 09AN, version 2.01: 18 reactions and 18 genes.
Reactions are grouped by the subsystem they have in other AGORA2 strains.

reaction | equation | compartment | EC | gene rule | PMID
L-aspartate oxidase | L-aspartate + H2O + O2 -> Hydrogen peroxide + Ammonium + Oxaloacetate | cytoplasm | 1.4.3.16 | g.3459.peg.71 | -
L-aspartate oxidase | L-aspartate + O2 -> Hydrogen peroxide + H+ + Iminoaspartate | cytoplasm | 1.4.3.16 | 866771.4.1726.peg | -
quinolinate synthase | Dihydroxyacetone phosphate + Iminoaspartate -> 2 H2O + phosphate + quinolinate(2-) | cytoplasm | 4.1.99.- | 866771.4.1725.peg | -
Nicotinate-Nucleotide Diphosphorylase (Carboxylating) | 2 H+ + 5-Phospho-alpha-D-ribose 1-diphosphate + quinolinate(2-) -> CO2 + Nicotinate D-ribonucleotide + Diphosphate | cytoplasm | 2.4.2.19 | 866771.4.1724.peg | -
Nicotinate-Nucleotide Adenylyltransferase | ATP + H+ + Nicotinate D-ribonucleotide -> Deamino-NAD+ + Diphosphate | cytoplasm | 2.7.7.1, 2.7.7.18 | 866771.4.1339.peg | -
NAD synthase (nh3) | ATP + Deamino-NAD+ + Ammonium -> AMP + H+ + NAD+ + Diphosphate | cytoplasm | 6.3.1.5, 6.3.5.1 | 866771.4.186.peg | -
NAD Synthase (Glutamine-Hydrolysing) | ATP + Deamino-NAD+ + L-glutamine + H2O -> AMP + L-glutamate + H+ + NAD+ + Diphosphate | cytoplasm | 6.3.5.1 | g.3459.peg.746 | -
Nicotinate-nucleotide dimethylbenzimidazole phosphoribosyltransferase | 5,6-Dimethylbenzimidazole + Nicotinate D-ribonucleotide -> N1-(5-Phospho-alpha-D-ribosyl)-5,6-dimethylbenzimidazole + H+ + Nicotinate | cytoplasm | 2.4.2.21 | - | -
NAPRTase | H+ + Nicotinate + 5-Phospho-alpha-D-ribose 1-diphosphate -> Nicotinate D-ribonucleotide + Diphosphate | cytoplasm | 2.4.2.11 | g.3459.peg.2168 or g.3459.peg.426 | -
Nicotinate D-Ribonucleotide Phosphohydrolase | H2O + Nicotinate D-ribonucleotide -> Nicotinate D-ribonucleoside + phosphate | cytoplasm | 3.1.3.-, 3.1.3.5 | g.3459.peg.2689 or g.3459.peg.867 or g.3459.peg.181 | -
Nicotinate D-Ribonucleoside Kinase | ATP + Nicotinate D-ribonucleoside -> ADP + H+ + Nicotinate D-ribonucleotide | cytoplasm | 2.7.1.173 | - | -
nucleotide phosphatase | H+ + Nicotinate + alpha-D-Ribose 1-phosphate <-> Nicotinate D-ribonucleoside + phosphate | cytoplasm | 2.4.2.1 | g.3459.peg.1173 or g.3459.peg.551 | -
L-aspartate oxidase | L-aspartate + FMN -> Reduced FMN + H+ + Iminoaspartate | cytoplasm | 1.4.3.16 | 866771.4.peg.1726 | -
NAD Kinase | ATP + NAD+ -> ADP + H+ + NADP+ | cytoplasm | 2.7.1.23 | g.3459.peg.348 | -
NAD kinase (dTTP) | dTTP + NAD+ -> dTDP + H+ + NADP+ | cytoplasm | 2.7.1.23 | g.3459.peg.348 | -
nicotinamide-nucleotide adenylyltransferase | ATP + H+ + NMN -> NAD+ + Diphosphate | cytoplasm | 2.7.7.1, 2.7.7.18 | g.3459.peg.667 | -
NMN phosphatase | ADP + H+ + NMN -> ATP + N-Ribosylnicotinamide | cytoplasm | 3.1.3.2 | g.3459.peg.1458 | -
Purine-Nucleoside Phosphorylase | phosphate + N-Ribosylnicotinamide <-> H+ + Nicotinamide + alpha-D-Ribose 1-phosphate | cytoplasm | 2.4.2.-, 2.4.2.1 | g.3459.peg.1173 or g.3459.peg.551 | -

Subsystem: NAD metabolism